Organism: Coffea canephora
Source: MapMan bin assignment (PLAZA 5.0)

SUN-WIP complex (1):
Cc05_g15720

Myosin-SUN-WIP adaptor (2):
Cc07_g04670, Cc11_g11350

MapMan bin: Cytoskeleton organisation > nuclear dynamics > nuclear movement
Identifier: 20.4.2
Parent bin: Cytoskeleton organisation > nuclear dynamics
Child terms with annotated genes: Cytoskeleton organisation > nuclear dynamics > nuclear movement > SUN-WIP cytoskeleton-nucleoskeleton-linker complex (1); Cytoskeleton organisation > nuclear dynamics > nuclear movement > myosin-SUN-WIP adaptor (WIT) (2)
